Prephenate biosynthesis in Solidesulfovibrio carbinoliphilus subsp. oakridgensis

Class: Metabolic intermediate biosynthesis. Proteins placed by automatic annotation (unreviewed entries).

Sub-pathway: prephenate from chorismate
Step 1 of 1: chorismate mutase (EC 5.4.99.5); prephenate dehydratase (EC 4.2.1.51). Genes: DFW101_2279 (G7QAU3)
  chorismate = prephenate [RHEA:13897]
  prephenate + H(+) = 3-phenylpyruvate + CO2 + H2O [RHEA:21648]
